Flp/Tad pili in Kosmotoga olearia TBF 19.5.1

Genome GCF_000023325.1 (Thermotogota); 1 of 12 orthologous groups present.

- TadD, Flp/Tad pilus assembly pilotin TadD, contains TPR repeats (COG5010): KOLE_RS07265 (WP_015868784.1, 240 aa)
Not found in this genome: CpaA (COG4960), CpaB (COG3745), CpaC (COG4964), CpaE (COG4963), CpaF (COG4962), Flp (COG3847), RcpB (COG6008), TadB (COG4965), TadC (COG2064), TadE (COG4961), TadF (COG6007)
